Pathway: TGF-beta signaling pathway - Podarcis muralis (common wall lizard)
KEGG pathway pmua04350
Organism: Podarcis muralis (common wall lizard) (Eukaryotes > Animals > Reptiles > Squamata)
Genes are placed on KEGG's reference pathway by orthology. The organism may not use every step.
Class: Environmental Information Processing > Signal transduction

## Interactions and regulation (reference wiring, genes placed by orthology)
  Key: -> activation, -| inhibition, => induced expression, =| repressed expression, --- binding, -+- dissociation, ..> indirect effect, -/- lost interaction, ... state change.
  BMP2 group (BMP2, BMP4, 114588566 [BMP2], 114603316 [BMP2]) -> BMPR1A/BMPR1B/ACVR1
  BMPR1A/BMPR1B/ACVR1 -> SMAD1/SMAD5/SMAD9 (phosphorylation)
  BMPR1A/BMPR1B/ACVR1 --- BMPR2/ACVR2A; the complex of HJV + NEO1
  INHBB -> BMPR1A/BMPR1B/ACVR1
  the complex of SMAD4/114586471 [SMAD4] + SMAD1/SMAD5/SMAD9 => HAMP
  the complex of Fe3+ + TF -> TFRC
  TFRC -> TFR2
  TFR2 --- HJV
  Fe3+ --- TF
  NEO1 --- HJV
  RGMA/RGMB --- BMPR1A/BMPR1B/ACVR1
  SMAD1/SMAD5/SMAD9 -> SMAD4/114586471 [SMAD4]
  GREM1/GREM2 -| BMP4 group (BMP2, BMP4, BMP5, BMP7, GDF5, GDF6, GDF7, AMH, 114588566 [BMP2], 114603316 [BMP2], 114602908 [BMP8])
  BMP4 group -> BMPR2/AMHR2
  CHRD -| BMP4 group
  NOG/114584621 [NOG] -| BMP4 group
  BAMBI -| BMPR1A/BMPR1B/ACVR1
  the complex of SMAD4/114586471 [SMAD4] + SMAD1/SMAD5/SMAD9 => ID1 group (ID1, ID2, ID3, ID4)
  MAPK3/MAPK1 -| SMAD1/SMAD5/SMAD9; SMAD2/SMAD3
  SMAD2/SMAD3 -> SMAD4/114586471 [SMAD4]
  TMEM53/114605316 [TMEM53] -| SMAD1/SMAD5/SMAD9
  LEMD3 -| SMAD1/SMAD5/SMAD9; SMAD2/SMAD3
  THBS1 -| LTBP1
  LTBP1 -| B9D2 group (B9D2, TGFB2, TGFB3, 114586591 [TGFB2])
  B9D2 group -> TGFBR2/114604090 [TGFBR2]
  TGFBR2/114604090 [TGFBR2] -> RHOA/114587551 [RHOA]; PPP2R1A/PPP2CB/PPP2CA
  PPP2R1A/PPP2CB/PPP2CA -> RPS6KB1/RPS6KB2 (dephosphorylation)
  RHOA/114587551 [RHOA] -> ROCK1
  DCN -| B9D2 group
  IFNG -> SMAD6/SMAD7/114586599 [SMAD6] (indirect effect)
  SMAD6/SMAD7/114586599 [SMAD6] -| SMAD2/SMAD3; SMAD1/SMAD5/SMAD9
  SMAD6/SMAD7/114586599 [SMAD6] --- SMURF1/SMURF2
  SMURF1/SMURF2 -| the complex of TGFBR2/114604090 [TGFBR2] + TGFBR1
  114592791 [TNF] -> SMAD6/SMAD7/114586599 [SMAD6] (indirect effect)
  BAMBI -| TGFBR1
  TGFBR1 -> SMAD2/SMAD3 (phosphorylation)
  ZFYVE9/ZFYVE16 -+- SMAD2/SMAD3
  the complex of SMAD4/114586471 [SMAD4] + SMAD2/SMAD3 -> the complex of TFDP1 + E2F5/E2F4 + RBL1
  the complex of TFDP1 + E2F5/E2F4 + RBL1 =| MYC
  MYC -| 114588114 [CDKN2B]
  the complex of SKP1/114604549 [SKP1] + CUL1 + RBX1 -| SMAD2/SMAD3
  SKI --- the complex of NCOR1 + SKIL + HDAC2/HDAC1 + SIN3A
  the complex of SKI + NCOR1 + SKIL + HDAC2/HDAC1 + SIN3A -| SMAD4/114586471 [SMAD4]
  FMOD -| B9D2 group
  EMP3 --- TGFBR2/114604090 [TGFBR2]
  LRRC32/NRROS/114589419 [LRRC32] -> B9D2 group (binding/association)
  TGIF1/TGIF2 -| SMAD2/SMAD3
  the complex of SP1 + CREBBP/EP300 => 114588114 [CDKN2B]
  FST -| INHBA/INHBB/INHBE
  INHBA/INHBB/INHBE -> ACVR2A/ACVR2B
  INHBA/INHBB/INHBE -| B9D2 group; NODAL
  NODAL -> ACVR2A/ACVR2B
  LEFTY1 -| B9D2 group; NODAL
  BAMBI -| ACVR1
  ACVR1 -> SMAD2/SMAD3 (phosphorylation)
  ACVR1C -> SMAD2/SMAD3 (phosphorylation)
  the complex of SMAD4/114586471 [SMAD4] + SMAD2/SMAD3 => PITX2/114602623 [PITX2]

## Genes
  SKP1 (114591269): S-phase kinase-associated protein 1 [K03094]
  114604549: S-phase kinase-associated protein 1 [K03094]
  114592791: tumor necrosis factor-like [K03156]
  CUL1 (114607913): cullin-1 [K03347]
  PPP2R1A (114603487): serine/threonine-protein phosphatase 2A 65 kDa regulatory subunit A alpha isoform [K03456]
  RBX1 (114605459): E3 ubiquitin-protein ligase RBX1 [K03868; EC 2.3.2.32]
  MAPK3 (114582021): mitogen-activated protein kinase 3 [K04371; EC 2.7.11.24]
  MAPK1 (114586322): mitogen-activated protein kinase 1 [K04371; EC 2.7.11.24]
  MYC (114600250): myc proto-oncogene protein [K04377]
  PPP2CB (114587315): serine/threonine-protein phosphatase 2A catalytic subunit beta isoform [K04382; EC 3.1.3.16]
  PPP2CA (114591271): serine/threonine-protein phosphatase 2A catalytic subunit alpha isoform isoform X1 [K04382; EC 3.1.3.16]
  114604090: LOW QUALITY PROTEIN: TGF-beta receptor type-2-like [K04388; EC 2.7.11.30]
  TGFBR2 (114607243): TGF-beta receptor type-2 [K04388; EC 2.7.11.30]
  CREBBP (114584934): LOW QUALITY PROTEIN: CREB-binding protein [K04498; EC 2.3.1.48]
  EP300 (114605351): histone acetyltransferase p300 isoform X1 [K04498; EC 2.3.1.48]
  SMAD2 (114606122): mothers against decapentaplegic homolog 2 isoform X1 [K04500]
  114586471: mothers against decapentaplegic homolog 4 [K04501]
  SMAD4 (114606190): mothers against decapentaplegic homolog 4 isoform X1 [K04501]
  114587551: transforming protein RhoA-like isoform X1 [K04513]
  RHOA (114591506): transforming protein RhoA [K04513]
  ROCK1 (114600698): rho-associated protein kinase 1 isoform X1 [K04514; EC 2.7.11.39]
  NCOR1 (114585390): nuclear receptor corepressor 1 isoform X1 [K04650]
  CHRD (114598051): chordin [K04657]
  114584621: noggin [K04658]
  NOG (114587309): noggin [K04658]
  DCN (114606049): decorin [K04660]
  FST (114606515): follistatin [K04661]
  BMP4 (114594877): bone morphogenetic protein 4 [K04662]
  BMP5 (114593834): bone morphogenetic protein 5 isoform X1 [K04663]
  GDF5 (114599462): growth/differentiation factor 5 [K04664]
  AMH (114588436): muellerian-inhibiting factor [K04665]
  NODAL (114585943): nodal homolog [K04666]
  INHBA (114607494): inhibin beta A chain [K04667]
  LEFTY1 (114593364): left-right determination factor [K04668]
  ACVR2A (114604932): activin receptor type-2A isoform X1 [K04670; EC 2.7.11.30]
  BMPR2 (114581483): bone morphogenetic protein receptor type-2 [K04671; EC 2.7.11.30]
  AMHR2 (114593047): anti-Muellerian hormone type-2 receptor [K04672; EC 2.7.11.30]
  BMPR1A (114597134): bone morphogenetic protein receptor type-1A [K04673; EC 2.7.11.30]
  TGFBR1 (114608061): TGF-beta receptor type-1 [K04674; EC 2.7.11.30]
  ACVR1 (114605253): activin receptor type-1 [K04675; EC 2.7.11.30]
  SMAD1 (114603931): mothers against decapentaplegic homolog 1 [K04676]
  SMAD6 (114584065): mothers against decapentaplegic homolog 6 [K04677]
  114586599: mothers against decapentaplegic homolog 6 [K04677]
  SMURF1 (114583962): E3 ubiquitin-protein ligase SMURF1 isoform X1 [K04678; EC 2.3.2.26]
  SMURF2 (114587964): E3 ubiquitin-protein ligase SMURF2 isoform X1 [K04678; EC 2.3.2.26]
  ZFYVE9 (114599001): MAD, mothers against decapentaplegic interacting protein [K04679]
  ZFYVE16 (114606795): MAD, mothers against decapentaplegic interacting protein [K04679]
  ID1 (114599823): DNA-binding protein inhibitor ID1 [K04680]
  RBL1 (114599480): retinoblastoma-like protein 1 isoform X1 [K04681]
  E2F5 (114600462): transcription factor E2F5 isoform X1 [K04682]
  E2F4 (114602007): transcription factor E2F4 [K04682]
  TFDP1 (114596447): transcription factor Dp-1 isoform X1 [K04683]
  SP1 (114593046): transcription factor Sp1 [K04684]
  114588114: cyclin-dependent kinase inhibitor 2B [K04685]
  114602623: paired-like homeodomain transcription factor 2 [K04686]
  PITX2 (114603959): paired-like homeodomain transcription factor 2 [K04686]
  IFNG (114605540): interferon gamma-like [K04687]
  RPS6KB1 (114585225): ribosomal protein S6 kinase beta-1 [K04688; EC 2.7.11.1]
  RPS6KB2 (114602120): ribosomal protein S6 kinase beta-2 isoform X1 [K04688; EC 2.7.11.1]
  HDAC2 (114594061): histone deacetylase 2 [K06067; EC 3.5.1.98]
  HDAC1 (114601667): histone deacetylase 1 [K06067; EC 3.5.1.98]
  TFRC (114598184): transferrin receptor protein 1 [K06503]
  NEO1 (114584581): neogenin [K06766]
  FBN1 (114584083): fibrillin-1 isoform X1 [K06825]
  RGMB (114606152): RGM domain family member B [K06847]
  FMOD (114599276): fibromodulin [K08121]
  BAMBI (114607379): BMP and activin membrane-bound inhibitor homolog isoform X1 [K10162]
  SIN3A (114584746): paired amphipathic helix protein Sin3a isoform X1 [K11644]
  B9D2 (114603306): transforming growth factor beta-1 proprotein [K13375]
  114586591: LOW QUALITY PROTEIN: transforming growth factor beta-2 proprotein-like [K13376]
  TGFB2 (114594660): transforming growth factor beta-2 proprotein [K13376]
  TGFB3 (114591728): transforming growth factor beta-3 proprotein [K13377]
  ACVR1C (114605242): activin receptor type-1C [K13568; EC 2.7.11.30]
  BMPR1B (114603946): bone morphogenetic protein receptor type-1B isoform X1 [K13578; EC 2.7.11.30]
  ACVR2B (114607551): activin receptor type-2B isoform X1 [K13596; EC 2.7.11.30]
  TF (114597722): transferrin [K14736]
  BMP7 (114599669): bone morphogenetic protein 7 isoform X1 [K16621]
  114602908: bone morphogenetic protein 8 [K16622]
  SMAD5 (114591291): mothers against decapentaplegic homolog 5 [K16790]
  SMAD9 (114595807): mothers against decapentaplegic homolog 9 [K16791]
  THBS1 (114593635): thrombospondin-1 [K16857]
  ID2 (114593772): DNA-binding protein inhibitor ID2 [K17693]
  ID3 (114601480): DNA-binding protein inhibitor ID3 [K17694]
  ID4 (114600856): DNA-binding protein inhibitor ID4 [K17695]
  SKIL (114597973): Ski-like protein [K18499]
  TGIF1 (114600717): homeobox protein TGIF1 [K19383]
  LEMD3 (114605078): inner nuclear membrane protein Man1 isoform X1 [K19410]
  TGIF2 (114599523): homeobox protein TGIF2 [K19553]
  LTBP1 (114594503): latent transforming growth factor beta binding protein 1 [K19559]
  SMAD7 (114606232): mothers against decapentaplegic homolog 7 [K19631]
  GDF6 (114600402): growth/differentiation factor 6 [K20012]
  GDF7 (114593708): growth/differentiation factor 7 [K20013]
  114588566: LOW QUALITY PROTEIN: bone morphogenetic protein 2-like [K21283]
  BMP2 (114593655): bone morphogenetic protein 2 [K21283]
  114603316: bone morphogenetic protein 2-like [K21283]
  INHBB (114603741): inhibin beta B chain [K22687]
  INHBE (114592931): inhibin beta E chain [K22689]
  RGMA (114584098): repulsive guidance molecule A [K23096]
  HJV (114587150): hemojuvelin-like [K23100]
  HAMP (114603502): hepcidin [K23106]
  GREM1 (114593530): gremlin [K23318]
  GREM2 (114594431): gremlin [K23318]
  THSD4 (114584757): thrombospondin type-1 domain-containing protein 4 [K23377]
  SMAD3 (114584162): mothers against decapentaplegic homolog 3 [K23605]
  TFR2 (114581696): transferrin receptor protein 2 [K23910]
  EMP3 (114582107): epithelial membrane protein 3 [K26257]
  114589419: transforming growth factor beta activator LRRC32 [K26316]
  LRRC32 (114595558): transforming growth factor beta activator LRRC32 [K26316]
  NRROS (114597729): transforming growth factor beta activator LRRC33 [K26317]
  SKI (114602551): Ski oncogene [K26503]
  TMEM53 (114599109): transmembrane protein 53 [K28359]
  114605316: transmembrane protein 53 [K28359]
